superpathway of sulfate assimilation and cysteine biosynthesis

Organism: Pseudomonas fluorescens SBW25
Source: PFLU216595Cyc 22.5 (computationally predicted pathway/genome database)

Identifier: SULFATE-CYS-PWY
Pathway class: Sulfur Compound Metabolism
Sub-pathways: L-serine biosynthesis; L-cysteine biosynthesis I; sulfate reduction I (assimilatory)
Linked pathways: 3-phospho-D-glycerate -> glycolysis I (from glucose 6-phosphate)
Evidence: computational

Reaction steps:
[L-serine biosynthesis]
1. 3-phospho-D-glycerate + NAD+ => H+ + 3-phospho-hydroxypyruvate + NADH (EC 1.1.1.95; PGLYCDEHYDROG-RXN)
   enzyme: D-3-phosphoglycerate dehydrogenase, encoded by PFLU_RS28695
   enzyme: 3-phosphoglycerate dehydrogenase, encoded by PFLU_RS11335
2. L-glutamate + 3-phospho-hydroxypyruvate => 3-phospho-L-serine + 2-oxoglutarate (EC 2.6.1.52; PSERTRANSAM-RXN)
   enzyme: 3-phosphoserine/phosphohydroxythreonine aminotransferase, encoded by PFLU_RS08090
3. 3-phospho-L-serine + H2O => L-serine + phosphate (EC 3.1.3.3; RXN0-5114)
   enzyme: phosphoserine phosphatase, encoded by PFLU_RS28655
   enzyme: bifunctional phosphoserine phosphatase/homoserine phosphotransferase ThrH, encoded by PFLU_RS22735
   enzyme: phosphoserine phosphatase SerB, encoded by serB (PFLU_RS02490)
[sulfate activation for sulfonation]
4. H+ + sulfate + ATP => adenosine 5'-phosphosulfate + diphosphate (EC 2.7.7.4; SULFATE-ADENYLYLTRANS-RXN)
   enzyme: sulfate adenylyltransferase subunit 2, encoded by PFLU_RS03765
   enzyme: bifunctional sulfate adenylyltransferase subunit 1/adenylylsulfate kinase, encoded by PFLU_RS03770
   enzyme: sulfurylase, encoded by PFLU_RS22650
5. adenosine 5'-phosphosulfate + ATP => H+ + 3'-phosphoadenylyl-sulfate + ADP (EC 2.7.1.25; ADENYLYLSULFKIN-RXN)
   enzyme: bifunctional sulfate adenylyltransferase subunit 1/adenylylsulfate kinase, encoded by PFLU_RS03770
   enzyme: adenylyl-sulfate kinase, encoded by PFLU_RS17340, cysC (PFLU_RS10330)
[sulfate reduction I (assimilatory)]
6. 3'-phosphoadenylyl-sulfate + a reduced thioredoxin => adenosine 3',5'-bisphosphate + sulfite + an oxidized thioredoxin + 2 H+ (EC 1.8.4.8; 1.8.4.8-RXN)
   enzyme: phosphoadenosine phosphosulfate reductase, encoded by PFLU_RS22740
7. 5 H+ + sulfite + 3 NADPH => 3 H2O + 3 NADP+ + hydrogen sulfide (EC 1.8.1.2; SULFITE-REDUCT-RXN)
   no enzyme is linked to this step in the database
[L-cysteine biosynthesis I]
8. L-serine + acetyl-CoA => O-acetyl-L-serine + coenzyme A (EC 2.3.1.30; SERINE-O-ACETTRAN-RXN)
   enzyme: serine acetyltransferase, encoded by PFLU_RS22660, cysE (PFLU_RS24865), PFLU_RS01225
9. O-acetyl-L-serine + hydrogen sulfide => H+ + L-cysteine + acetate (EC 2.5.1.47; ACSERLY-RXN)
   enzyme: cysteine synthase, encoded by PFLU_RS22655, PFLU_RS06580
   enzyme: cysteine synthase A, encoded by cysK (PFLU_RS07585)
   enzyme: cysteine synthase B, encoded by PFLU_RS22105

Genes (19): PFLU_RS28695, PFLU_RS11335, PFLU_RS08090, PFLU_RS28655, PFLU_RS22735, serB, PFLU_RS03765, PFLU_RS03770, PFLU_RS22650, PFLU_RS17340, cysC, PFLU_RS22740, PFLU_RS22660, cysE, PFLU_RS01225, PFLU_RS22655, cysK, PFLU_RS06580, PFLU_RS22105
